Organism: Aureliella helgolandensis. Proteins placed by automatic annotation (unreviewed entries).

Other members. Genes: lplA (Q31a_21170, A0A518G5F6)

Pathway: protein lipoylation via exogenous pathway (protein modification) in Aureliella helgolandensis.
